EMBL GEMs Nocardia amikacinitolerans NBRC 108937: Arginine and proline metabolism
Organism: Nocardia amikacinitolerans NBRC 108937
37 reactions and 35 genes.
The model file names no subsystems; reactions are grouped by the subsystem or pathway that their identifiers have in BiGG, VMH, KEGG or MetaCyc, so a group may be only a fragment of its pathway.

1. Acetylornithine deacetylase (ACODA), EC 3.5.1.16
   N2-Acetyl-L-ornithine + H2O → Acetate + Ornithine  (cytosol)
   Genes: WP_084482837.1

2. Ornithine carbamoyltransferase (OCBT), EC 2.1.3.3
   Carbamoyl phosphate + Ornithine ⇌ L-Citrulline + H+ + Phosphate  (cytosol)
   Genes: WP_067793067.1

3. Argininosuccinate synthase (ARGSS), EC 6.3.4.5
   L-Aspartate + ATP + L-Citrulline → AMP + N(omega)-(L-Arginino)succinate + H+ + Diphosphate  (cytosol)
   Genes: WP_067793050.1

4. Argininosuccinate lyase (ARGSL), EC 4.3.2.1
   N(omega)-(L-Arginino)succinate ⇌ L-Arginine + Fumarate  (cytosol)
   Genes: WP_067793048.1

5. Arginine decarboxylase (ARGDC), EC 4.1.1.19
   L-Arginine + H+ → Agmatine + CO2  (cytosol)
   Genes: WP_067785420.1 or WP_067792051.1

6. L Arginine pyruvate transaminase (ARUH), EC 2.6.1.84
   L-Arginine + Pyruvate ⇌ L-Alanine + 2-Oxoarginine  (cytosol)
   Genes: WP_067787895.1

7. Oxoarginine decarboxylase (OARGDC), EC 4.1.1.75
   H+ + 2-Oxoarginine → CO2 + 4-Guanidinobutanal  (cytosol)

8. 4 Guanidinobutanoate (GDBTALDH), EC 1.2.1.54
   H2O + NAD+ + 4-Guanidinobutanal → 2 H+ + NADH + 4 Guanidinobutanoate  (cytosol)
   Genes: WP_067788005.1

9. 4-Guanidinobutanoate amidinohydrolase (GUDBUTNAH), EC 3.5.3.7
   H2O + 4 Guanidinobutanoate → 4-Aminobutanoate + Urea  (cytosol)

10. 4-aminobutyrate transaminase (ABTA), EC 2.6.1.19
   4-Aminobutanoate + 2-Oxoglutarate → L-Glutamate + Succinic semialdehyde  (cytosol)
   Genes: WP_067788014.1 or WP_084483126.1

11. N-acetylglutamate synthase (ACGS), EC 2.3.1.1
   Acetyl-CoA + L-Glutamate → N-Acetyl-L-glutamate + CoA + H+  (cytosol)
   Genes: WP_067793078.1 or WP_084482706.1

12. Acetylglutamate kinase (ACGK), EC 2.7.2.8
   N-Acetyl-L-glutamate + ATP → N-Acetyl-L-glutamyl 5-phosphate + ADP  (cytosol)
   Genes: WP_067793075.1

13. N-acetyl-g-glutamyl-phosphate reductase (AGPR), EC 1.2.1.38
   N-Acetyl-L-glutamate 5-semialdehyde + NADP+ + Phosphate ⇌ N-Acetyl-L-glutamyl 5-phosphate + H+ + NADPH  (cytosol)
   Genes: WP_067793080.1

14. Acetylornithine transaminase (ACOTA), EC 2.6.1.11
   N2-Acetyl-L-ornithine + 2-Oxoglutarate ⇌ N-Acetyl-L-glutamate 5-semialdehyde + L-Glutamate  (cytosol)
   Genes: WP_067793072.1

15. N-acetylornithine deacetylase (NACODA)
   N-Acetyl-L-glutamate 5-semialdehyde + H2O → Acetate + L-Glutamate 5-semialdehyde  (cytosol)
   Genes: WP_084482837.1

16. L-glutamate 5-semialdehyde dehydratase (spontaneous) (G5SADs)
   L-Glutamate 5-semialdehyde → 1-Pyrroline-5-carboxylate + H+ + H2O  (cytosol)
   Genes: none (spontaneous)

17. 1-pyrroline-5-carboxylate dehydrogenase (P5CD), EC 1.5.1.12
   1-Pyrroline-5-carboxylate + 2 H2O + NAD+ → L-Glutamate + H+ + NADH  (cytosol)
   Genes: WP_067788444.1

18. Glutamate 5-kinase (GLU5K), EC 2.7.2.11
   ATP + L-Glutamate → ADP + L-Glutamate 5-phosphate  (cytosol)
   Genes: WP_067787494.1

19. Glutamate-5-semialdehyde dehydrogenase (G5SD), EC 1.2.1.41
   L-Glutamate 5-phosphate + H+ + NADPH → L-Glutamate 5-semialdehyde + NADP+ + Phosphate  (cytosol)
   Genes: WP_067787364.1

20. Glutamate 5 semialdehyde dehydrogenase (G5SD2), EC 1.2.1.41
   L-Glutamate 5-phosphate + H+ + NADH → L-Glutamate 5-semialdehyde + NAD+ + Phosphate  (cytosol)
   Genes: WP_067787364.1

21. 2-keto-4-methylthiobutyrate transamination (UNK3), EC 2.6.1.5, 2.6.1.57
   L-Glutamate + 2-keto-4-methylthiobutyrate → 2-Oxoglutarate + L-Methionine  (cytosol)
   Genes: WP_067784539.1

22. Putrescine Transaminase (PTRCTA), EC 2.6.1.82
   2-Oxoglutarate + Putrescine → 4-Aminobutanal + L-Glutamate  (cytosol)

23. Aminobutyraldehyde dehydrogenase (ABUTD), EC 1.2.1.3
   4-Aminobutanal + H2O + NAD+ → 4-Aminobutanoate + 2 H+ + NADH  (cytosol)
   Genes: WP_084483468.1

24. Pyrroline-5-carboxylate reductase (P5CR), EC 1.5.1.2
   1-Pyrroline-5-carboxylate + 2 H+ + NADPH → NADP+ + L-Proline  (cytosol)
   Genes: WP_067792095.1

25. Proline dehydrogenase (PROD2), EC 1.5.99.8
   FAD + L-Proline → 1-Pyrroline-5-carboxylate + FADH2 + H+  (cytosol)
   Genes: WP_067788446.1

26. Pyrroline-5-carboxylate reductase(nadh) (P5CRx), EC 1.5.99.8
   1-Pyrroline-5-carboxylate + 2 H+ + NADH → NAD+ + L-Proline  (cytosol)
   Genes: WP_067792095.1

27. Succinate-semialdehyde dehydrogenase (NAD) (SSALx), EC 1.2.1.24
   H2O + NAD+ + Succinic semialdehyde → 2 H+ + NADH + Succinate  (cytosol)
   Genes: WP_067784242.1 or WP_067789344.1 or WP_067792893.1

28. Succinate-semialdehyde dehydrogenase (NADP) (SSALy), EC 1.2.1.79
   H2O + NADP+ + Succinic semialdehyde → 2 H+ + NADPH + Succinate  (cytosol)
   Genes: WP_067778061.1 or WP_067784242.1 or WP_067789344.1 or WP_067792479.1

29. Ornithine cyclodeaminase (ORNCD), EC 4.3.1.12
   Ornithine → Ammonium + L-Proline  (cytosol)
   Genes: WP_067784530.1

30. Ornithine Decarboxylase (ORNDC), EC 4.1.1.17
   H+ + Ornithine → CO2 + Putrescine  (cytosol)
   Genes: WP_067779528.1 or WP_067785420.1

31. Spermidine synthase (SPMS), EC 2.5.1.16
   S-Adenosylmethioninamine + Putrescine → 5-Methylthioadenosine + H+ + Spermidine  (cytosol)
   Genes: WP_067780717.1

32. 5  methylthioadenosine phosphorylase (MTAP), EC 2.4.2.28
   5-Methylthioadenosine + Phosphate → Adenine + 5-Methylthio-5-deoxy-D-ribose 1-phosphate  (cytosol)
   Genes: WP_067785033.1

33. 5-methylthioribose-1-phosphate isomerase (MTRI), EC 5.3.1.23
   5-Methylthio-5-deoxy-D-ribose 1-phosphate ⇌ 5-Methylthio-5-deoxy-D-ribulose 1-phosphate  (cytosol)
   Genes: WP_067789571.1

34. 5-Methylthio-5-deoxy-D-ribulose 1-phosphate dehydratase (MDRPD), EC 4.2.1.109
   5-Methylthio-5-deoxy-D-ribulose 1-phosphate → H2O + 2,3-diketo-5-methylthio-1-phosphopentane  (cytosol)

35. 2 3 diketo 5 methylthio 1 phosphopentane degradation reaction (DKMPPD2)
   3 H2O + 2,3-diketo-5-methylthio-1-phosphopentane → Formate + 6 H+ + Phosphate + 2-keto-4-methylthiobutyrate  (cytosol)

36. Adenosylmethionine decarboxylase (ADMDC), EC 4.1.1.50
   S-Adenosyl-L-methionine + H+ → S-Adenosylmethioninamine + CO2  (cytosol)
   Genes: WP_067779526.1

37. Carbamoyl-phosphate synthase (glutamine-hydrolysing) (CBPS), EC 6.3.5.5
   2 ATP + L-Glutamine + H2O + Bicarbonate → 2 ADP + Carbamoyl phosphate + L-Glutamate + 2 H+ + Phosphate  (cytosol)
   Genes: WP_067780278.1 or WP_067780281.1

Genes: WP_067788014.1, WP_084483126.1, WP_084483468.1, WP_067793075.1, WP_067793078.1, WP_084482706.1, WP_084482837.1, WP_067793072.1, WP_067779526.1, WP_067793080.1, WP_067785420.1, WP_067792051.1, WP_067793048.1, WP_067793050.1, WP_067787895.1, WP_067780278.1, WP_067780281.1, WP_067787364.1, WP_067788005.1, WP_067787494.1, WP_067785033.1, WP_067789571.1, WP_067793067.1, WP_067784530.1, WP_067779528.1, WP_067788444.1, WP_067792095.1, WP_067788446.1, WP_067780717.1, WP_067784242.1, WP_067789344.1, WP_067792893.1, WP_067778061.1, WP_067792479.1, WP_067784539.1